Pathway: Citrate cycle (TCA cycle) - Helicobacter bizzozeronii
KEGG pathway hbi00020
Organism: Helicobacter bizzozeronii (Prokaryotes > Bacteria > Campylobacterota > Helicobacter)
Projected from a reference pathway through KEGG orthologs, so not all of it need apply to this organism.
Class: Metabolism > Carbohydrate metabolism

The citrate cycle (TCA cycle, Krebs cycle) is an important aerobic pathway for the final steps of the oxidation of carbohydrates and fatty acids. The cycle starts with acetyl-CoA, the activated form of acetate, derived from glycolysis and pyruvate oxidation for carbohydrates and from beta oxidation of fatty acids. The two-carbon acetyl group in acetyl-CoA is transferred to the four-carbon compound of oxaloacetate to form the six-carbon compound of citrate. In a series of reactions two carbons in citrate are oxidized to CO2 and the reaction pathway supplies NADH for use in the oxidative phosphorylation and other metabolic processes. The pathway also supplies important precursor metabolites including 2-oxoglutarate. At the end of the cycle the remaining four-carbon part is transformed back to oxaloacetate. According to the genome sequence data, many organisms seem to lack genes for the full cycle, but contain genes for specific segments.

Citrate cycle, first carbon oxidation, oxaloacetate => 2-oxoglutarate (module M00010, complete in this genome):
1) Oxaloacetate + Acetyl-CoA <=> Citrate. Citrate + CoA <=> Acetyl-CoA + H2O + Oxaloacetate (R00351, EC 2.3.3.1). Catalysed by citrate synthase: HBZC1_05600.
2) Citrate <=> Isocitrate. Citrate <=> cis-Aconitate + H2O (R01325, EC 4.2.1.3). Catalysed by aconitate hydratase 2 / 2-methylisocitrate dehydratase: HBZC1_06010. Then: Isocitrate <=> cis-Aconitate + H2O (R01900, EC 4.2.1.3). Catalysed by aconitate hydratase 2 / 2-methylisocitrate dehydratase: HBZC1_06010. Alternatively: Citrate <=> Isocitrate (R01324, EC 4.2.1.3). Catalysed by aconitate hydratase 2 / 2-methylisocitrate dehydratase: HBZC1_06010.
3) Isocitrate => 2-Oxoglutarate. Isocitrate + NADP+ <=> Oxalosuccinate + NADPH + H+ (R01899, EC 1.1.1.42). Catalysed by isocitrate dehydrogenase: HBZC1_05610. Then: Oxalosuccinate <=> 2-Oxoglutarate + CO2 (R00268, EC 1.1.1.42). Catalysed by isocitrate dehydrogenase: HBZC1_05610. Alternatively: Isocitrate + NADP+ <=> 2-Oxoglutarate + CO2 + NADPH + H+ (R00267, EC 1.1.1.42). Catalysed by isocitrate dehydrogenase: HBZC1_05610.

Citrate cycle (TCA cycle, Krebs cycle) (module M00009, partly present):
1) Acetyl-CoA + Oxaloacetate <=> Citrate. Reaction R00351 (HBZC1_05600), as in step 1 of module M00010.
2) Citrate <=> Isocitrate. Reaction R01325 (HBZC1_06010), as in step 2 of module M00010. Then: Reaction R01900 (HBZC1_06010), as in step 2 of module M00010. Alternatively: Reaction R01324 (HBZC1_06010), as in step 2 of module M00010.
3) Isocitrate => 2-Oxoglutarate. Reaction R01899 (HBZC1_05610), as in step 3 of module M00010. Then: Reaction R00268 (HBZC1_05610), as in step 3 of module M00010. Alternatively: Reaction R00267 (HBZC1_05610), as in step 3 of module M00010.
4) 2-Oxoglutarate + Enzyme N6-(lipoyl)lysine => [Dihydrolipoyllysine-residue succinyltransferase] S-succinyldihydrolipoyllysine. Reaction R00621 then R03316 or R01700. No gene is listed for this step.
5) [Dihydrolipoyllysine-residue succinyltransferase] S-succinyldihydrolipoyllysine <=> Succinyl-CoA + Enzyme N6-(dihydrolipoyl)lysine. Reaction R02570. No gene is listed for this step.
6) Enzyme N6-(dihydrolipoyl)lysine <=> Enzyme N6-(lipoyl)lysine. Reaction R07618. No gene is listed for this step.
Alternative to steps 4-5: 2-Oxoglutarate <=> Succinyl-CoA. 2 Reduced ferredoxin + Succinyl-CoA + CO2 + 2 H+ <=> 2 Oxidized ferredoxin + 2-Oxoglutarate + CoA (R01197, EC 1.2.7.11, 1.2.7.3). Catalysed by 2-oxoglutarate/2-oxoacid ferredoxin oxidoreductase subunit alpha: HBZC1_18730; 2-oxoglutarate/2-oxoacid ferredoxin oxidoreductase subunit beta: HBZC1_18720; 2-oxoglutarate ferredoxin oxidoreductase subunit delta: HBZC1_18740; 2-oxoglutarate ferredoxin oxidoreductase subunit gamma: HBZC1_18710.
7) Succinyl-CoA <=> Succinate. Reaction R00405 or R00432 or R00727 or R10343. No gene is listed for this step.
8) Succinate <=> Fumarate. Quinone + Succinate <=> Hydroquinone + Fumarate (R02164, EC 1.3.5.1). Catalysed by succinate dehydrogenase flavoprotein subunit: HBZC1_01910; succinate dehydrogenase iron-sulfur subunit: HBZC1_01920; succinate dehydrogenase subunit C: HBZC1_01900.
9) Fumarate <=> (S)-Malate. (S)-Malate <=> Fumarate + H2O (R01082, EC 4.2.1.2). Catalysed by fumarate hydratase, class II: HBZC1_08980.
10) (S)-Malate => Oxaloacetate. (S)-Malate + Quinone <=> Oxaloacetate + Hydroquinone (R00361, EC 1.1.5.4). Catalysed by malate dehydrogenase (quinone): HBZC1_10330.

Further reactions:
Pyruvate <=> Acetyl-CoA. 2 Reduced ferredoxin + Acetyl-CoA + CO2 + 2 H+ <=> 2 Oxidized ferredoxin + Pyruvate + CoA (R01196, EC 1.2.7.1, 1.2.7.11). Catalysed by pyruvate ferredoxin oxidoreductase alpha subunit: HBZC1_16250; pyruvate ferredoxin oxidoreductase beta subunit: HBZC1_16240; pyruvate ferredoxin oxidoreductase delta subunit: HBZC1_16260; 2-oxoglutarate/2-oxoacid ferredoxin oxidoreductase subunit alpha: HBZC1_18730; 2-oxoglutarate/2-oxoacid ferredoxin oxidoreductase subunit beta: HBZC1_18720.

Modules complete in this genome:
Citrate cycle, first carbon oxidation, oxaloacetate => 2-oxoglutarate (M00010)
